# RNA polymerase - Artemia franciscana
KEGG pathway afra03020
Organism: Artemia franciscana (Eukaryotes > Animals > other Arthropods > Crustaceans)
Projected from a reference pathway through KEGG orthologs, so not all of it need apply to this organism.
Only part of this genome's gene assignments is listed here.
Class: Genetic Information Processing > Transcription

## Genes
  136042160: uncharacterized protein LOC136042160 [K02999; EC 2.7.7.6]
  RpI12 (136025734): DNA-directed RNA polymerase I subunit RPA12 [K03000]
  136036121: DNA-directed RNA polymerase I subunit rpa2-like isoform X1 [K03002; EC 2.7.7.6]
  136038370: DNA-directed RNA polymerase II subunit RPB1-like [K03006; EC 2.7.7.6]
  RpII215 (136038575): DNA-directed RNA polymerase II subunit RPB1-like [K03006; EC 2.7.7.6]
  Rpb11 (136026006): DNA-directed RNA polymerase II subunit RPB11 [K03008]
  RpII140 (136039136): DNA-directed RNA polymerase II subunit RPB2 [K03010; EC 2.7.7.6]
  Polr2D (136028786): DNA-directed RNA polymerase II subunit RPB4 [K03012]
  RpII18 (136028155): DNA-directed RNA polymerases I, II, and III subunit RPABC2 [K03014]
  Rpb7 (136026285): DNA-directed RNA polymerase II subunit RPB7 [K03015]
  Rpb8 (136035610): DNA-directed RNA polymerases I, II, and III subunit RPABC3 [K03016]
  Polr3A (136039751): DNA-directed RNA polymerase III subunit RPC1-like [K03018; EC 2.7.7.6]
  Polr3K (136032486): DNA-directed RNA polymerase III subunit RPC11 [K03019]
  l(2)37Cg (136024787): DNA-directed RNA polymerases I and III subunit RPAC2 [K03020]
  RpIII128 (136042476): DNA-directed RNA polymerase III subunit RPC2-like [K03021; EC 2.7.7.6]
  Polr3H (136027130): DNA-directed RNA polymerase III subunit RPC8 [K03022]
  Polr3F (136040794): DNA-directed RNA polymerase III subunit RPC6 [K03025]
  Polr1C (136029464): DNA-directed RNA polymerases I and III subunit RPAC1 [K03027]
  136035166: DNA-directed RNA polymerase II subunit GRINL1A [K21987]
  136027133: DNA-directed RNA polymerase III subunit RPC9 [K25304]
